Organism: Pseudozyma flocculosa. Proteins placed by automatic annotation (unreviewed entries).

Sub-pathway: D-glyceraldehyde 3-phosphate and acetaldehyde from 2-deoxy-alpha-D-ribose 1-phosphate
Step 2 of 2: deoxyribose-phosphate aldolase (EC 4.1.2.4). Genes: PSFLO_03817 (A0A5C3F2M2)
  2-deoxy-D-ribose 5-phosphate = D-glyceraldehyde 3-phosphate + acetaldehyde [RHEA:12821]

Pathway: 2-deoxy-D-ribose 1-phosphate degradation (carbohydrate degradation) in Pseudozyma flocculosa.
